Protoporphyrin-IX biosynthesis in Roseivirga ehrenbergii

Class: Porphyrin-containing compound metabolism. Proteins placed by automatic annotation (unreviewed entries).

Sub-pathway: 5-aminolevulinate from L-glutamyl-tRNA(Glu)
Step 1 of 2: glutamyl-tRNA reductase (EC 1.2.1.70). Genes: hemA (MB14_10925, A0A150WXS1)
  (S)-4-amino-5-oxopentanoate + tRNA(Glu) + NADP(+) = L-glutamyl-tRNA(Glu) + NADPH + H(+) [RHEA:12344]
Step 2 of 2: glutamate-1-semialdehyde 2,1-aminomutase (EC 5.4.3.8). Genes: hemL (MB14_08630, A0A150X043)
  (S)-4-amino-5-oxopentanoate = 5-aminolevulinate [RHEA:14265]

Sub-pathway: coproporphyrinogen-III from 5-aminolevulinate
Step 1 of 4: porphobilinogen synthase (EC 4.2.1.24). Genes: MB14_11835 (A0A150WYA6)
  2 5-aminolevulinate = porphobilinogen + 2 H2O + H(+) [RHEA:24064]
Step 4 of 4: uroporphyrinogen decarboxylase (EC 4.1.1.37). Genes: hemE (MB14_18040, A0A150XIS7)
  uroporphyrinogen III + 4 H(+) = coproporphyrinogen III + 4 CO2 [RHEA:19865]

Sub-pathway: protoporphyrinogen-IX from coproporphyrinogen-III (AdoMet route)
Step 1 of 1: coproporphyrinogen dehydrogenase (EC 1.3.98.3). Genes: MB14_00515 (A0A150XT52)
  coproporphyrinogen III + 2 S-adenosyl-L-methionine = protoporphyrinogen IX + 2 5'-deoxyadenosine + 2 L-methionine + 2 CO2 [RHEA:15425]

Sub-pathway: protoporphyrin-IX from protoporphyrinogen-IX
Step 1 of 1. Genes: MB14_18325 (A0A150XIZ1)
  protoporphyrinogen IX + 3 A = protoporphyrin IX + 3 AH2 [RHEA:62000]
